Regulon: PGSC0003DMG400009378 targets
Species: Solanum tuberosum
Database: PlantRegMap
Method: promoter motif matches that lie in conserved elements or pass the FunTFBS conservation filter

Targets with a functional binding site (FunTFBS) (5):
PGSC0003DMG400015054, PGSC0003DMG402029222, PGSC0003DMG400017394, PGSC0003DMG400024401, PGSC0003DMG402023696

Targets with a motif in a conserved element (66):
PGSC0003DMG400000212, PGSC0003DMG400001887, PGSC0003DMG400002333, PGSC0003DMG400002837, PGSC0003DMG400002867, PGSC0003DMG400003549, PGSC0003DMG400003618, PGSC0003DMG400003732, PGSC0003DMG400004280, PGSC0003DMG400005657, PGSC0003DMG400005782, PGSC0003DMG400008257, PGSC0003DMG400008289, PGSC0003DMG400008861, PGSC0003DMG400009031, PGSC0003DMG400009122, PGSC0003DMG400010069, PGSC0003DMG400010075, PGSC0003DMG400010892, PGSC0003DMG400011030, PGSC0003DMG400011753, PGSC0003DMG400012221, PGSC0003DMG400013719, PGSC0003DMG400013753, PGSC0003DMG400014487,
PGSC0003DMG400017042, PGSC0003DMG400017302, PGSC0003DMG400018039, PGSC0003DMG400018171, PGSC0003DMG400020862, PGSC0003DMG400021134, PGSC0003DMG400021198, PGSC0003DMG400021715, PGSC0003DMG400022139, PGSC0003DMG400022190, PGSC0003DMG400023770, PGSC0003DMG400024507, PGSC0003DMG400024731, PGSC0003DMG400025272, PGSC0003DMG400025772, PGSC0003DMG400027134, PGSC0003DMG400028194, PGSC0003DMG400028264, PGSC0003DMG400029183, PGSC0003DMG400031054, PGSC0003DMG400031129, PGSC0003DMG400031372, PGSC0003DMG400035127, PGSC0003DMG400045386, PGSC0003DMG400045772,
PGSC0003DMG400046434, PGSC0003DMG401000497, PGSC0003DMG401002532, PGSC0003DMG401006288, PGSC0003DMG401019352, PGSC0003DMG402000497, PGSC0003DMG402000517, PGSC0003DMG402004978, PGSC0003DMG402008288, PGSC0003DMG402009214, PGSC0003DMG402014659, PGSC0003DMG402015935, PGSC0003DMG402018643, PGSC0003DMG402018953, PGSC0003DMG402027501, rpoA
